Selenocysteinyl-tRNA(Sec) biosynthesis in Roseicyclus elongatus DSM 19469

Class: Aminoacyl-tRNA biosynthesis. Proteins placed by automatic annotation (unreviewed entries).

Sub-pathway: L-seryl-tRNA(Sec) from L-serine and tRNA(Sec)
Step 1 of 1: serine--tRNA ligase (EC 6.1.1.11). Genes: serS (roselon_00263, W8RNY3)
  tRNA(Ser) + L-serine + ATP = L-seryl-tRNA(Ser) + AMP + diphosphate + H(+) [RHEA:12292]
  tRNA(Sec) + L-serine + ATP = L-seryl-tRNA(Sec) + AMP + diphosphate + H(+) [RHEA:42580]
